Chloropicon primus CCMP1205
===========================

Carbohydrate-active enzymes of this genome, by CAZy family (locus or protein name [GenBank protein]).
Taxonomy ID: 1764295
Lineage: cellular organisms; Eukaryota; Viridiplantae; Chlorophyta; Chloropicophyceae; Chloropicales; Chloropicaceae; Chloropicon
Glycoside Hydrolases (GH) in 58 proteins; GlycosylTransferases (GT) in 146 proteins; Carbohydrate Esterases (CE) in 2 proteins; Auxiliary Activitys (AA) in 5 proteins; Carbohydrate-Binding Modules (CBM) in 22 proteins

GH2
  A3770_10p59870 (fragment) [QDZ23469.1]
  A3770_04p33300 [QDZ20812.1]
  A3770_11p63570 [QDZ23839.1]
  A3770_07p47650 [QDZ22247.1]
  A3770_03p21610 [QDZ19643.1]
GH3
  A3770_02p12290 [QDZ18711.1]
  A3770_01p06880 [QDZ18170.1]
GH5
  A3770_11p64110 [QDZ23893.1]
  A3770_02p14960 [QDZ18978.1]
  A3770_11p64100 [QDZ23892.1]
  A3770_08p53150 [QDZ22797.1]
  A3770_01p01900 [QDZ17672.1]
  A3770_04p33040 [QDZ20786.1]
  A3770_06p44850 [QDZ21967.1]
  A3770_03p23960 [QDZ19878.1]
GH13
  A3770_09p55570 [QDZ23039.1]
  A3770_01p07780 [QDZ18260.1]
  A3770_04p27690 [QDZ20251.1]
GH14
  A3770_06p43550 [QDZ21837.1]
GH18
  A3770_04p31190 [QDZ20601.1]
GH19
  A3770_07p47580 [QDZ22240.1]
GH20
  A3770_02p18750 [QDZ19357.1]
GH25
  A3770_01p06890 [QDZ18171.1]
GH27
  A3770_18p82050 [QDZ25687.1]
GH31
  A3770_04p30560 [QDZ20538.1]
  A3770_06p42290 [QDZ21711.1]
  A3770_01p10190 [QDZ18501.1]
  A3770_02p17300 [QDZ19212.1]
GH33
  A3770_03p20240 [QDZ19506.1]
  A3770_01p00300 [QDZ17512.1]
GH37
  A3770_03p23040 [QDZ19786.1]
GH38
  A3770_18p82200 [QDZ25702.1]
  A3770_18p82210 [QDZ25703.1]
GH47
  A3770_07p46620 [QDZ22144.1]
  A3770_06p42070 [QDZ21689.1]
  A3770_06p42090 [QDZ21691.1]
GH63
  A3770_02p10320 [QDZ18514.1]
GH77
  A3770_07p47990 [QDZ22281.1]
  A3770_08p50950 [QDZ22577.1]
GH125
  A3770_11p61640 [QDZ23646.1]
GH163
  A3770_20p84860 [QDZ25968.1]
GH171
  A3770_01p07710 [QDZ18253.1]
GHnc
  A3770_01p00940 [QDZ17576.1]
  A3770_03p23490 [QDZ19831.1]
  A3770_06p44360 [QDZ21918.1]
  A3770_16p76480 [QDZ25130.1]
  A3770_04p29450 [QDZ20427.1]
  A3770_02p19230 [QDZ19405.1]
  A3770_06p43010 [QDZ21783.1]
  A3770_02p11390 (fragment) [QDZ18621.1]
  A3770_09p56020 (fragment) [QDZ23084.1]
GHnc+CBM50
  A3770_19p83730 [QDZ25855.1]
GT1
  A3770_17p80450 [QDZ25527.1]
  A3770_05p37480 [QDZ21230.1]
  A3770_12p67020 [QDZ24184.1]
  A3770_05p39850 [QDZ21467.1]
  A3770_05p39830 [QDZ21465.1]
  A3770_11p64770 [QDZ23959.1]
GT2
  A3770_02p18060 (fragment) [QDZ19288.1]
  A3770_11p61980 [QDZ23680.1]
  A3770_03p25910 [QDZ20073.1]
  A3770_06p44450 [QDZ21927.1]
  A3770_07p48570 [QDZ22339.1]
  A3770_03p25460 [QDZ20028.1]
  A3770_01p04190 [QDZ17901.1]
  A3770_01p08520 [QDZ18334.1]
  A3770_01p06060 [QDZ18088.1]
  A3770_14p72020 [QDZ24684.1]
GT4
  A3770_05p36660 [QDZ21148.1]
  A3770_01p00270 [QDZ17509.1]
  A3770_06p44660 [QDZ21948.1]
  A3770_01p01530 [QDZ17635.1]
  A3770_02p17560 [QDZ19238.1]
  A3770_09p55740 [QDZ23056.1]
  A3770_12p67710 [QDZ24253.1]
GT4+GT2
  A3770_07p49600 [QDZ22442.1]
  A3770_07p47440 [QDZ22226.1]
  A3770_02p10440 [QDZ18526.1]
GT5
  A3770_20p84990 [QDZ25981.1]
  A3770_14p71130 [QDZ24595.1]
  A3770_18p82220 [QDZ25704.1]
GT13
  A3770_10p60900 [QDZ23572.1]
GT20
  A3770_12p67470 [QDZ24229.1]
  A3770_04p34420 [QDZ20924.1]
GT21
  A3770_17p79590 [QDZ25441.1]
GT22
  A3770_01p00820 [QDZ17564.1]
  A3770_03p22260 [QDZ19708.1]
GT24
  A3770_20p85360 [QDZ26018.1]
GT28
  A3770_02p16340 [QDZ19116.1]
  A3770_01p07000 [QDZ18182.1]
GT29
  A3770_20p84930 [QDZ25975.1]
  A3770_13p68080 [QDZ24290.1]
  A3770_06p42540 [QDZ21736.1]
  A3770_11p61870 [QDZ23669.1]
  A3770_03p22190 [QDZ19701.1]
  A3770_01p01240 [QDZ17606.1]
GT29+GT29
  A3770_17p80540 [QDZ25536.1]
GT32
  A3770_20p85570 [QDZ26039.1]
  A3770_19p84230 [QDZ25905.1]
  A3770_05p39160 [QDZ21398.1]
  A3770_06p41450 [QDZ21627.1]
  A3770_03p25660 [QDZ20048.1]
  A3770_10p58610 [QDZ23343.1]
  A3770_10p59120 [QDZ23394.1]
GT33
  A3770_11p63130 [QDZ23795.1]
GT35
  A3770_13p68760 [QDZ24358.1]
  A3770_10p57920 [QDZ23274.1]
  A3770_03p20750 [QDZ19557.1]
GT41
  A3770_17p78840 [QDZ25366.1]
  A3770_03p21580 [QDZ19640.1]
GT47
  A3770_04p32530 (fragment) [QDZ20735.1]
  A3770_11p64750 [QDZ23957.1]
  A3770_11p63040 (fragment) [QDZ23786.1]
  A3770_02p15740 [QDZ19056.1]
GT50
  A3770_03p22100 [QDZ19692.1]
GT51
  A3770_08p50340 [QDZ22516.1]
GT57
  A3770_01p05950 [QDZ18077.1]
  A3770_01p02980 [QDZ17780.1]
GT58
  A3770_04p32910 [QDZ20773.1]
GT59
  A3770_05p35610 [QDZ21043.1]
GT64
  A3770_01p05250 [QDZ18007.1]
GT66
  A3770_02p19460 [QDZ19428.1]
GT69
  A3770_02p10610 (fragment) [QDZ18543.1]
GT71
  A3770_08p52160 [QDZ22698.1]
GT75
  A3770_02p16760 [QDZ19158.1]
GT76
  A3770_03p23230 [QDZ19805.1]
GT77
  A3770_12p67360 [QDZ24218.1]
  A3770_14p72860 (fragment) [QDZ24768.1]
GT95
  A3770_02p11870 [QDZ18669.1]
  A3770_16p77480 [QDZ25230.1]
GT96
  A3770_01p04990 [QDZ17981.1]
GT117
  A3770_03p23500 [QDZ19832.1]
GTnc
  A3770_19p83660 [QDZ25848.1]
  A3770_02p15090 [QDZ18991.1]
  A3770_03p21510 [QDZ19633.1]
  A3770_02p16080 [QDZ19090.1]
  A3770_14p73170 [QDZ24799.1]
  A3770_03p27180 [QDZ20200.1]
  A3770_04p30860 [QDZ20568.1]
  A3770_01p04850 [QDZ17967.1]
  A3770_06p44990 [QDZ21981.1]
  A3770_03p20590 [QDZ19541.1]
  A3770_14p72920 [QDZ24774.1]
  A3770_13p69800 [QDZ24462.1]
  A3770_10p60640 [QDZ23546.1]
  A3770_10p58250 [QDZ23307.1]
  A3770_04p33760 [QDZ20858.1]
  A3770_13p68260 [QDZ24308.1]
  A3770_08p50940 [QDZ22576.1]
  A3770_16p77130 [QDZ25195.1]
  A3770_10p59970 [QDZ23479.1]
  A3770_11p62320 [QDZ23714.1]
  A3770_11p64660 [QDZ23948.1]
  A3770_14p71120 [QDZ24594.1]
  A3770_09p55920 [QDZ23074.1]
  A3770_04p31440 [QDZ20626.1]
  A3770_10p59200 [QDZ23402.1]
  A3770_17p78920 [QDZ25374.1]
  A3770_10p60190 [QDZ23501.1]
  A3770_07p46370 [QDZ22119.1]
  A3770_17p78730 [QDZ25355.1]
  A3770_17p78770 [QDZ25359.1]
  A3770_09p55900 [QDZ23072.1]
  A3770_07p47350 [QDZ22217.1]
  A3770_11p63470 [QDZ23829.1]
  A3770_04p28900 [QDZ20372.1]
  A3770_04p33870 [QDZ20869.1]
  A3770_12p67180 [QDZ24200.1]
  A3770_06p41600 [QDZ21642.1]
  A3770_04p33430 [QDZ20825.1]
  A3770_04p28610 [QDZ20343.1]
  A3770_17p80750 [QDZ25557.1]
  A3770_02p15760 [QDZ19058.1]
  A3770_17p78780 [QDZ25360.1]
  A3770_06p46110 [QDZ22093.1]
  A3770_01p09050 [QDZ18387.1]
  A3770_04p34520 [QDZ20934.1]
  A3770_14p73250 [QDZ24807.1]
  A3770_10p59930 [QDZ23475.1]
  A3770_01p02390 [QDZ17721.1]
  A3770_10p60290 [QDZ23511.1]
  A3770_03p21380 [QDZ19620.1]
  A3770_04p31430 [QDZ20625.1]
  A3770_09p56590 [QDZ23141.1]
  A3770_04p33880 [QDZ20870.1]
  A3770_09p57200 [QDZ23202.1]
  A3770_05p38890 [QDZ21371.1]
  A3770_06p41830 [QDZ21665.1]
  A3770_17p78740 [QDZ25356.1]
GTnc+GT2
  A3770_17p79790 [QDZ25461.1]
GTnc+GTnc
  A3770_07p46300 [QDZ22112.1]
CE13
  A3770_03p27400 [QDZ20222.1]
  A3770_03p27410 [QDZ20223.1]
AA1
  A3770_17p80690 [QDZ25551.1]
AA3
  A3770_01p08880 [QDZ18370.1]
AA12
  A3770_09p54150 [QDZ22897.1]
AA15
  A3770_09p54710 [QDZ22953.1]
  A3770_09p54700 (fragment) [QDZ22952.1]
CBM1+GH45
  A3770_09p54720 [QDZ22954.1]
  A3770_09p54740 [QDZ22956.1]
CBM20
  A3770_04p30340 [QDZ20516.1]
  A3770_04p31100 [QDZ20592.1]
  A3770_09p55320 [QDZ23014.1]
  A3770_04p27980 [QDZ20280.1]
  A3770_14p72680 [QDZ24750.1]
  A3770_12p66990 [QDZ24181.1]
CBM45
  A3770_10p58510 [QDZ23333.1]
CBM47+GT23
  A3770_03p24460 [QDZ19928.1]
CBM48
  A3770_11p61670 [QDZ23649.1]
  A3770_13p69410 [QDZ24423.1]
CBM48+GH13
  A3770_16p77920 [QDZ25274.1]
  A3770_03p22510 [QDZ19733.1]
  A3770_02p17150 [QDZ19197.1]
CBM50
  A3770_17p79620 [QDZ25444.1]
  A3770_03p21830 [QDZ19665.1]
CBM50+CBM50
  A3770_16p77650 [QDZ25247.1]
CBM50+GH22
  A3770_20p84730 [QDZ25955.1]
CBM53+CBM53+CBM53+GT5
  A3770_05p35820 [QDZ21064.1]
CBM53+GT5
  A3770_12p66980 [QDZ24180.1]